Alpha-ribazole biosynthesis in Pseudonocardia hierapolitana

Class: Nucleoside biosynthesis. Proteins placed by automatic annotation (unreviewed entries).

Sub-pathway: alpha-ribazole from 5,6-dimethylbenzimidazole
Step 1 of 2: nicotinate-nucleotide--dimethylbenzimidazole phosphoribosyltransferase (EC 2.4.2.21). Genes: cobT (FHX44_11112, A0A561SHA6), FHX44_118300 (A0A561T5G2)
  5,6-dimethylbenzimidazole + nicotinate beta-D-ribonucleotide = alpha-ribazole 5'-phosphate + nicotinate + H(+) [RHEA:11196]
